One subsystem of AGORA2 Treponema succinifaciens DSM 2489, a genome-scale metabolic model of Treponema succinifaciens DSM 2489, version 2.01: 5 reactions and 5 genes.

1. UDP-apiose:apigenin 7-O-beta-D-glucoside 2-O-beta-D-apiofuranosyltransferase
   Apigenin 7-O-beta-D-glucoside + UDP-apiose ⇌ Apigenin 7-O-[beta-D-apiosyl-(1->2)-beta-D-glucoside] + H+ + UDP  (cytosol)
   Genes: tgt

2. beta-L-Arabinoside arabinohydrolase
   beta-L-Arabinoside + H2O ⇌ L-arabinose + alcohol  (cytosol)
   Genes: TRESU_RS12730_CDS_1

3. alpha-dextrin endo-1,6-alpha-glucosidase/ pullulanase, periplasmatic
   Dextran 40, 1,6-alpha-D-Glucan + 40 H2O → 40 Maltose  (periplasm)

4. raffinose hydrolyzing enzyme, EC 3.2.1.26
   H2O + Raffinose → D-Fructose + Melibiose  (cytosol)
   Genes: TRESU_RS04725
   MetaNetX MNXR84097

5. sucrose hydrolyzing enzyme, EC 3.2.1.26
   H2O + Sucrose → D-Fructose + D-glucose  (cytosol)
   Genes: TRESU_RS00400_CDS_1 or TRESU_RS00400
   MetaNetX MNXR93687

Subsystem: Plant polysaccharide degradation